Pathway: Glycosphingolipid biosynthesis - globo and isoglobo series - Mauremys reevesii (Reeves's turtle)
KEGG pathway mrv00603
Organism: Mauremys reevesii (Reeves's turtle) (Eukaryotes > Animals > Reptiles > Testudines)
Derived from the reference map by orthology, which does not show that the pathway is active here.
Class: Metabolism > Glycan biosynthesis and metabolism

[Glycosphingolipid biosynthesis, globo-series, LacCer => Gb4Cer (module M00068, complete in this genome)]
(1) Lactosylceramide => Globotriaosylceramide. UDP-D-galactose + Lactosylceramide <=> UDP + Globotriaosylceramide (R05960, EC 2.4.1.228). Catalysed by lactosylceramide 4-alpha-galactosyltransferase: A4GALT (120372162).
(2) Globotriaosylceramide => Globoside. UDP-N-acetyl-D-galactosamine + Globotriaosylceramide <=> UDP + Globoside (R05962, EC 2.4.1.79). Catalysed by galactosylgalactosylglucosylceramide beta-D-acetylgalactosaminyltransferase: B3GALNT1 (120372022).

[Further reactions]
iGb3-Cer => iGb4-Cer. UDP-N-acetyl-D-galactosamine + iGb3-Cer <=> UDP + iGb4-Cer (R11321, EC 2.4.1.79). Catalysed by galactosylgalactosylglucosylceramide beta-D-acetylgalactosaminyltransferase: B3GALNT1.
iGb4-Cer => (Gal)2 (GalNAc)2 (Glc)1 (Cer)1. UDP-N-acetyl-D-galactosamine + iGb4-Cer <=> UDP + G02977 (R11322, EC 2.4.1.88). Catalysed by globoside alpha-N-acetylgalactosaminyltransferase: GBGT1 (120386791).
Globotriaosylceramide => Lactosylceramide. H2O + Globotriaosylceramide <=> D-Galactose + Lactosylceramide (R05961, EC 3.2.1.22). Catalysed by alpha-galactosidase: GLA (120372618).
Globoside => Globotriaosylceramide. H2O + Globoside <=> N-Acetyl-D-galactosamine + Globotriaosylceramide (R05963, EC 3.2.1.52). Catalysed by hexosaminidase: HEXA (120373590), HEXB (120407435).
Globoside => Galactosylgloboside. UDP-D-galactose + Globoside <=> UDP + Galactosylgloboside (R05964, EC 2.4.1.-). Catalysed by beta-1,3-galactosyltransferase 5: B3GALT5 (120391360).
(Gal)4 (GalNAc)1 (Glc)1 (GlcNAc)1 (Cer)1 => (Gal)4 (GalNAc)1 (Glc)1 (GlcNAc)1 (LFuc)1 (Cer)1. GDP-L-fucose + G00103 <=> GDP + G00104 (R05904, EC 2.4.1.152). Catalysed by 4-galactosyl-N-acetylglucosaminide 3-alpha-L-fucosyltransferase: FUT9 (120402246).
Galactosylgloboside => Monosialylgalactosylgloboside. CMP-N-acetylneuraminate + Galactosylgloboside <=> CMP + Monosialylgalactosylgloboside (R05967, EC 2.4.3.2). Catalysed by beta-galactoside alpha-2,3-sialyltransferase (sialyltransferase 4A): ST3GAL1 (120398042); beta-galactoside alpha-2,3-sialyltransferase (sialyltransferase 4B): ST3GAL2 (120384468).
Monosialylgalactosylgloboside => V3(NeuAc)2-Gb5Cer. Monosialylgalactosylgloboside + CMP-N-acetylneuraminate <=> V3(NeuAc)2-Gb5Cer + CMP (R13175, EC 2.4.3.8). Catalysed by alpha-N-acetylneuraminate alpha-2,8-sialyltransferase (sialyltransferase 8A): ST8SIA1 (120371084).
Galactosylgloboside => Globo-H. GDP-L-fucose + Galactosylgloboside <=> GDP + Globo-H (R05968, EC 2.4.1.69). Catalysed by galactoside 2-L-fucosyltransferase 1/2: 120388297, 120388304, 120388307, 120388308, 120388309, 120388310, 120388311, 120388316, 120388318, 120388321, 120388322, 120388326.
Globo-H => Globo-A. Globo-H + UDP-N-acetyl-D-galactosamine <=> Globo-A + UDP (R13171, EC 2.4.1.40). Catalysed by histo-blood group ABO system transferase: LOC120386651 (120386651), LOC120386990 (120386990), LOC120386991 (120386991).
Globo-H => Globo-B. Globo-H + UDP-D-galactose <=> Globo-B + UDP (R13172, EC 2.4.1.37). Catalysed by histo-blood group ABO system transferase: LOC120386651, LOC120386990, LOC120386991.
Globoside => Forssman antigen. UDP-N-acetyl-D-galactosamine + Globoside <=> UDP + Forssman antigen (R05965, EC 2.4.1.88). Catalysed by globoside alpha-N-acetylgalactosaminyltransferase: GBGT1.
Forssman antigen => Globoside. H2O + Forssman antigen <=> N-Acetyl-D-galactosamine + Globoside (R05966, EC 3.2.1.49). Catalysed by alpha-N-acetylgalactosaminidase: 120372978, NAGA (120388241).
Globoside => IV4-alpha-Gal-Gb4Cer. UDP-D-galactose + Globoside <=> UDP + IV4-alpha-Gal-Gb4Cer (R11376, EC 2.4.1.228). Catalysed by lactosylceramide 4-alpha-galactosyltransferase: A4GALT.
IV4-alpha-Gal-Gb4Cer => NORint. UDP-N-acetyl-D-galactosamine + IV4-alpha-Gal-Gb4Cer <=> UDP + NORint (R11379, EC 2.4.1.79). Catalysed by galactosylgalactosylglucosylceramide beta-D-acetylgalactosaminyltransferase: B3GALNT1.
NORint => NOR2 antigen. UDP-D-galactose + NORint <=> UDP + NOR2 antigen (R11377, EC 2.4.1.228). Catalysed by lactosylceramide 4-alpha-galactosyltransferase: A4GALT.

[Modules complete in this genome]
Glycosphingolipid biosynthesis, globo-series, LacCer => Gb4Cer (M00068)
